Glycerophospholipid metabolism in Serinicoccus chungangensis CD08 5
Subsystem of EMBL GEMs Serinicoccus chungangensis CD08 5, a genome-scale metabolic model of Serinicoccus chungangensis CD08 5. It holds 68 reactions and 14 genes.
The model file names no subsystems; reactions are grouped by the subsystem or pathway that their identifiers have in BiGG, VMH, KEGG or MetaCyc, so a group may be only a fragment of its pathway.

1. 2-acyl-glycerophospho-ethanolamine acyltransferase (n-C12:0) (2AGPEAT120)
   2-Acyl-sn-glycero-3-phosphoethanolamine (n-C12:0) + ATP + Dodecanoate (n-C12:0) => AMP + Phosphatidylethanolamine (didodecanoyl, n-C12:0) + Diphosphate  (cytosol)
   Genes: WP_083518757.1

2. 2-acyl-glycerophospho-ethanolamine acyltransferase (n-C14:0) (2AGPEAT140)
   2-Acyl-sn-glycero-3-phosphoethanolamine (n-C14:0) + ATP + Tetradecanoate (n-C14:0) => AMP + Phosphatidylethanolamine (ditetradecanoyl, n-C14:0) + Diphosphate  (cytosol)
   Genes: WP_083518757.1

3. 2-acyl-glycerophospho-glycerol acyltransferase (n-C12:0) (2AGPGAT120)
   2-Acyl-sn-glycero-3-phosphoglycerol (n-C12:0) + ATP + Dodecanoate (n-C12:0) => AMP + Phosphatidylglycerol (didodecanoyl, n-C12:0) + Diphosphate  (cytosol)
   Genes: WP_083518757.1

4. 2-acyl-glycerophospho-glycerol acyltransferase (n-C14:0) (2AGPGAT140)
   2-Acyl-sn-glycero-3-phosphoglycerol (n-C14:0) + ATP + Tetradecanoate (n-C14:0) => AMP + Phosphatidylglycerol (ditetradecanoyl, n-C14:0) + Diphosphate  (cytosol)
   Genes: WP_083518757.1

5. Acyl-(acyl carrier protein):phosphate acyltransferase (C14:1) (ACPPAT141)
   H+ + Phosphate + Cis-tetradec-7-enoyl-[acyl-carrier protein] (n-C14:1) => Acyl carrier protein + Tetradecanoyl-phosphate (n-C14:1)  (cytosol)

6. Acylphosphatase (C14:1) (APH141)
   H2O + Tetradecanoyl-phosphate (n-C14:1) => 2 H+ + Phosphate + Tetradecenoate (n-C14:1)  (cytosol)
   Genes: WP_058892495.1

7. 2-acyl-glycerophospho-ethanolamine acyltransferase (n-C14:1) (2AGPEAT141)
   2-Acyl-sn-glycero-3-phosphoethanolamine (n-C14:1) + ATP + Tetradecenoate (n-C14:1) => AMP + Phosphatidylethanolamine (ditetradec-7-enoyl, n-C14:1) + Diphosphate  (cytosol)
   Genes: WP_083518757.1

8. 2-acyl-glycerophospho-glycerol acyltransferase (n-C14:1) (2AGPGAT141)
   2-Acyl-sn-glycero-3-phosphoglycerol (n-C14:1) + ATP + Tetradecenoate (n-C14:1) => AMP + Phosphatidylglycerol (ditetradec-7-enoyl, n-C14:1) + Diphosphate  (cytosol)
   Genes: WP_083518757.1

9. Diacylglycerol kinase (n-C12:0) (DAGK120)
   1,2-Diacyl-sn-glycerol (didodecanoyl, n-C12:0) + ATP => ADP + H+ + 1,2-didodecanoyl-sn-glycerol 3-phosphate  (cytosol)
   Genes: WP_083518900.1

10. Diacylglycerol kinase (n-C14:0) (DAGK140)
   1,2-Diacyl-sn-glycerol (ditetradecanoyl, n-C14:0) + ATP => ADP + H+ + 1,2-ditetradecanoyl-sn-glycerol 3-phosphate  (cytosol)
   Genes: WP_083518900.1

11. Diacylglycerol kinase (n-C16:0) (DAGK160), EC 2.7.1.107
   1,2-Diacyl-sn-glycerol (dihexadecanoyl, n-C16:0) + ATP => ADP + H+ + 1,2-dihexadecanoyl-sn-glycerol 3-phosphate  (cytosol)
   Genes: WP_083518900.1

12. CDP-diacylglycerol synthetase (n-C16:0) (DASYN160), EC 2.7.7.41
   CTP + H+ + 1,2-dihexadecanoyl-sn-glycerol 3-phosphate => CDP-1,2-dihexadecanoylglycerol + Diphosphate  (cytosol)
   Genes: WP_058892467.1

13. Phosphatidylglycerol synthase (n-C16:0) (PGSA160), EC 2.7.8.5
   CDP-1,2-dihexadecanoylglycerol + Glycerol 3-phosphate => CMP + H+ + Phosphatidylglycerophosphate (dihexadecanoyl, n-C16:0)  (cytosol)
   Genes: WP_058889758.1 or WP_058891149.1

14. Phosphatidylserine syntase (n-C16:0) (PSSA160), EC 2.7.8.8
   CDP-1,2-dihexadecanoylglycerol + L-Serine => CMP + H+ + Phosphatidylserine (dihexadecanoyl, n-C16:0)  (cytosol)

15. Phosphatidylserine decarboxylase (n-C16:0) (PSD160), EC 4.1.1.65
   H+ + Phosphatidylserine (dihexadecanoyl, n-C16:0) => CO2 + Phosphatidylethanolamine (dihexadecanoyl, n-C16:0)  (cytosol)

16. Diacylglycerol kinase (n-C18:0) (DAGK180)
   1,2-Diacyl-sn-glycerol (dioctadecanoyl, n-C18:0) + ATP => ADP + H+ + 1,2-dioctadecanoyl-sn-glycerol 3-phosphate  (cytosol)
   Genes: WP_083518900.1

17. CDP-diacylglycerol synthetase (n-C18:0) (DASYN180), EC 2.7.7.41
   CTP + H+ + 1,2-dioctadecanoyl-sn-glycerol 3-phosphate => CDP-1,2-dioctadecanoylglycerol + Diphosphate  (cytosol)

18. Phosphatidylserine syntase (n-C18:0) (PSSA180), EC 2.7.8.8
   CDP-1,2-dioctadecanoylglycerol + L-Serine => CMP + H+ + Phosphatidylserine (dioctadecanoyl, n-C18:0)  (cytosol)

19. Phosphatidylserine decarboxylase (n-C18:0) (PSD180), EC 4.1.1.65
   H+ + Phosphatidylserine (dioctadecanoyl, n-C18:0) => CO2 + Phosphatidylethanolamine (dioctadecanoyl, n-C18:0)  (cytosol)

20. Lysophospholipase L2 (2-acylglycerophosphotidate, n-C16:1) (LPLIPAL2A161)
   2-hexadec-9-enoyl-sn-glycerol 3-phosphate + H2O => Glycerol 3-phosphate + 2 H+ + Hexadecenoate (n-C16:1)  (cytosol)

21. Glycerol-3-phosphate acyltransferase (C16:0) (G3PAT160), EC 2.3.1.15
   Glycerol 3-phosphate + Palmitoyl-ACP (n-C16:0ACP) => 1-hexadecanoyl-sn-glycerol 3-phosphate + Acyl carrier protein  (cytosol)

22. 1-hexadecanoyl-sn-glycerol 3-phosphate O-acyltransferase (n-C16:0) (AGPAT160), EC 2.3.1.51
   1-hexadecanoyl-sn-glycerol 3-phosphate + Palmitoyl-ACP (n-C16:0ACP) => Acyl carrier protein + 1,2-dihexadecanoyl-sn-glycerol 3-phosphate  (cytosol)
   Genes: WP_058892510.1 or WP_083518859.1

23. Glycerol-3-phosphate acyltransferase (C16:1) (G3PAT161), EC 2.3.1.15
   Glycerol 3-phosphate + Cis-hexadec-9-enoyl-[acyl-carrier protein] (n-C16:1) => 1-hexadec-9-enoyl-sn-glycerol 3-phosphate + Acyl carrier protein  (cytosol)

24. 1-hexadec-7-enoyl-sn-glycerol 3-phosphate O-acyltransferase (n-C16:1) (AGPAT161), EC 2.3.1.51
   1-hexadec-9-enoyl-sn-glycerol 3-phosphate + Cis-hexadec-9-enoyl-[acyl-carrier protein] (n-C16:1) => Acyl carrier protein + 1,2-dihexadec-9-enoyl-sn-glycerol 3-phosphate  (cytosol)
   Genes: WP_058892510.1

25. Phosphatidate phosphatase (n-C16:1) (PAPA161)
   H2O + 1,2-dihexadec-9-enoyl-sn-glycerol 3-phosphate => 1,2-Diacyl-sn-glycerol (dihexadec-9-enoyl, n-C16:1) + Phosphate  (cytosol)

26. Diacylglycerol kinase (n-C16:1) (DAGK161)
   1,2-Diacyl-sn-glycerol (dihexadec-9-enoyl, n-C16:1) + ATP => ADP + H+ + 1,2-dihexadec-9-enoyl-sn-glycerol 3-phosphate  (cytosol)
   Genes: WP_083518900.1

27. Glycerol-3-phosphate acyltransferase (C18:0) (G3PAT180), EC 2.3.1.15
   Glycerol 3-phosphate + Octadecanoyl-ACP (n-C18:0ACP) => 1-octadecanoyl-sn-glycerol 3-phosphate + Acyl carrier protein  (cytosol)

28. 1-octadecanoyl-sn-glycerol 3-phosphate O-acyltransferase (n-C18:0) (AGPAT180), EC 2.3.1.51
   1-octadecanoyl-sn-glycerol 3-phosphate + Octadecanoyl-ACP (n-C18:0ACP) => Acyl carrier protein + 1,2-dioctadecanoyl-sn-glycerol 3-phosphate  (cytosol)
   Genes: WP_058892510.1

29. Glycerol-3-phosphate acyltransferase (C18:1) (G3PAT181), EC 2.3.1.15
   Glycerol 3-phosphate + Cis-octadec-11-enoyl-[acyl-carrier protein] (n-C18:1) => 1-octadec-11-enoyl-sn-glycerol 3-phosphate + Acyl carrier protein  (cytosol)

30. 1-octadec-7-enoyl-sn-glycerol 3-phosphate O-acyltransferase (n-C18:1) (AGPAT181), EC 2.3.1.51
   1-octadec-11-enoyl-sn-glycerol 3-phosphate + Cis-octadec-11-enoyl-[acyl-carrier protein] (n-C18:1) => Acyl carrier protein + 1,2-dioctadec-11-enoyl-sn-glycerol 3-phosphate  (cytosol)
   Genes: WP_058892510.1

31. Phosphatidate phosphatase (n-C18:1) (PAPA181)
   H2O + 1,2-dioctadec-11-enoyl-sn-glycerol 3-phosphate => 1,2-Diacyl-sn-glycerol (dioctadec-11-enoyl, n-C18:1) + Phosphate  (cytosol)

32. Diacylglycerol kinase (n-C18:1) (DAGK181)
   1,2-Diacyl-sn-glycerol (dioctadec-11-enoyl, n-C18:1) + ATP => ADP + H+ + 1,2-dioctadec-11-enoyl-sn-glycerol 3-phosphate  (cytosol)
   Genes: WP_083518900.1

33. Glycerol-3-phosphate dehydrogenase (NAD) (G3PD1), EC 1.1.1.94
   Glycerol 3-phosphate + Nicotinamide adenine dinucleotide <=> Dihydroxyacetone phosphate + H+ + Nicotinamide adenine dinucleotide - reduced  (cytosol)
   Genes: WP_058892451.1 or WP_058892509.1

34. 2-acyl-glycerophospho-ethanolamine acyltransferase (n-C16:1) (2AGPEAT161)
   2-Acyl-sn-glycero-3-phosphoethanolamine (n-C16:1) + ATP + Hexadecenoate (n-C16:1) => AMP + Phosphatidylethanolamine (dihexadec-9enoyl, n-C16:1) + Diphosphate  (cytosol)
   Genes: WP_083518757.1

35. 2-acyl-glycerophospho-glycerol acyltransferase (n-C16:1) (2AGPGAT161)
   2-Acyl-sn-glycero-3-phosphoglycerol (n-C16:1) + ATP + Hexadecenoate (n-C16:1) => AMP + Phosphatidylglycerol (dihexadec-9-enoyl, n-C16:1) + Diphosphate  (cytosol)
   Genes: WP_083518757.1

36. Lysophospholipase L2 (2-acylglycerophosphotidate, n-C18:1) (LPLIPAL2A181)
   2-octadec-11-enoyl-sn-glycerol 3-phosphate + H2O => Glycerol 3-phosphate + 2 H+ + Octadecenoate (n-C18:1)  (cytosol)

37. 2-acyl-glycerophospho-ethanolamine acyltransferase (n-C18:1) (2AGPEAT181)
   2-Acyl-sn-glycero-3-phosphoethanolamine (n-C18:1) + ATP + Octadecenoate (n-C18:1) => AMP + Phosphatidylethanolamine (dioctadec-11-enoyl, n-C18:1) + Diphosphate  (cytosol)
   Genes: WP_083518757.1

38. 2-acyl-glycerophospho-glycerol acyltransferase (n-C18:1) (2AGPGAT181)
   2-Acyl-sn-glycero-3-phosphoglycerol (n-C18:1) + ATP + Octadecenoate (n-C18:1) => AMP + Phosphatidylglycerol (dioctadec-11-enoyl, n-C18:1) + Diphosphate  (cytosol)
   Genes: WP_083518757.1

39. Lysophospholipase L2 (2-acylglycerophosphoethanolamine, n-C16:0) (LPLIPAL2E160), EC 3.1.1.5
   2-Acyl-sn-glycero-3-phosphoethanolamine (n-C16:0) + H2O => Sn-Glycero-3-phosphoethanolamine + H+ + Hexadecanoate (n-C16:0)  (cytosol)
   Genes: WP_058891288.1

40. Glycerophosphodiester phosphodiesterase (Glycerophosphoethanolamine) (GPDDA2), EC 3.1.4.46
   Sn-Glycero-3-phosphoethanolamine + H2O => Ethanolamine + Glycerol 3-phosphate + H+  (cytosol)
   Genes: WP_058892367.1 or WP_083518825.1

41. 2-acyl-glycerophospho-ethanolamine acyltransferase (n-C16:0) (2AGPEAT160), EC 2.3.1.40
   2-Acyl-sn-glycero-3-phosphoethanolamine (n-C16:0) + ATP + Hexadecanoate (n-C16:0) => AMP + Phosphatidylethanolamine (dihexadecanoyl, n-C16:0) + Diphosphate  (cytosol)
   Genes: WP_083518757.1

42. 2-acyl-glycerophospho-glycerol acyltransferase (n-C16:0) (2AGPGAT160)
   2-Acyl-sn-glycero-3-phosphoglycerol (n-C16:0) + ATP + Hexadecanoate (n-C16:0) => AMP + Phosphatidylglycerol (dihexadecanoyl, n-C16:0) + Diphosphate  (cytosol)
   Genes: WP_083518757.1

43. Lysophospholipase L2 (2-acylglycerophosphoethanolamine, n-C18:0) (LPLIPAL2E180), EC 3.1.1.5
   2-Acyl-sn-glycero-3-phosphoethanolamine (n-C18:0) + H2O => Sn-Glycero-3-phosphoethanolamine + H+ + Octadecanoate (n-C18:0)  (cytosol)
   Genes: WP_058891288.1

44. 2-acyl-glycerophospho-ethanolamine acyltransferase (n-C18:0) (2AGPEAT180), EC 2.3.1.40
   2-Acyl-sn-glycero-3-phosphoethanolamine (n-C18:0) + ATP + Octadecanoate (n-C18:0) => AMP + Phosphatidylethanolamine (dioctadecanoyl, n-C18:0) + Diphosphate  (cytosol)
   Genes: WP_083518757.1

45. 2-acyl-glycerophospho-glycerol acyltransferase (n-C18:0) (2AGPGAT180)
   2-Acyl-sn-glycero-3-phosphoglycerol (n-C18:0) + ATP + Octadecanoate (n-C18:0) => AMP + Phosphatidylglycerol (dioctadecanoyl, n-C18:0) + Diphosphate  (cytosol)
   Genes: WP_083518757.1

46. Phosphatidate phosphatase (periplasmic, n-C12:0) (PAPA120pp)
   H2O + 1,2-didodecanoyl-sn-glycerol 3-phosphate => 1,2-Diacyl-sn-glycerol (didodecanoyl, n-C12:0) + Phosphate  (periplasm)

47. Phosphatidate phosphatase (periplasmic, n-C14:0) (PAPA140pp)
   H2O + 1,2-ditetradecanoyl-sn-glycerol 3-phosphate => 1,2-Diacyl-sn-glycerol (ditetradecanoyl, n-C14:0) + Phosphate  (periplasm)

48. Phosphatidate phosphatase (periplasmic, n-C18:0) (PAPA180pp)
   H2O + 1,2-dioctadecanoyl-sn-glycerol 3-phosphate => 1,2-Diacyl-sn-glycerol (dioctadecanoyl, n-C18:0) + Phosphate  (periplasm)

49. Phosphatidylglycerol phosphate phosphatase (periplasm, n-C16:0) (PGPP160pp), EC 3.1.3.27
   H2O + Phosphatidylglycerophosphate (dihexadecanoyl, n-C16:0) => Phosphatidylglycerol (dihexadecanoyl, n-C16:0) + Phosphate  (periplasm)

50. Cardiolipin synthase (periplasmic, n-C16:0) (CLPNS160pp)
   2 Phosphatidylglycerol (dihexadecanoyl, n-C16:0) <=> Cardiolipin (tetrahexadecanoyl, n-C16:0) + Glycerol  (periplasm)
   Genes: WP_058889830.1

51. Cardiolipin hydrolase (periplasm, n-C16:0) (CLPNH160pp)
   Cardiolipin (tetrahexadecanoyl, n-C16:0) + H2O => H+ + 1,2-dihexadecanoyl-sn-glycerol 3-phosphate + Phosphatidylglycerol (dihexadecanoyl, n-C16:0)  (periplasm)

52. Phosphatidate phosphatase (periplasmic, n-C16:0) (PAPA160pp), EC 3.1.3.4
   H2O + 1,2-dihexadecanoyl-sn-glycerol 3-phosphate => 1,2-Diacyl-sn-glycerol (dihexadecanoyl, n-C16:0) + Phosphate  (periplasm)

53. Phospholipase A1 (phosphatidylglycerol, n-C16:0) (periplasm) (PLIPA1G160pp)
   H2O + Phosphatidylglycerol (dihexadecanoyl, n-C16:0) => 2-Acyl-sn-glycero-3-phosphoglycerol (n-C16:0) + H+ + Hexadecanoate (n-C16:0)  (periplasm)

54. Phospholipase A1 (phosphatidate, n-C16:1) (periplasm) (PLIPA1A161pp)
   H2O + 1,2-dihexadec-9-enoyl-sn-glycerol 3-phosphate => 2-hexadec-9-enoyl-sn-glycerol 3-phosphate + Hexadecenoate (n-C16:1)  (periplasm)

55. Phospholipase A1 (phosphatidate, n-C18:1) (periplasm) (PLIPA1A181pp)
   H2O + 1,2-dioctadec-11-enoyl-sn-glycerol 3-phosphate => 2-octadec-11-enoyl-sn-glycerol 3-phosphate + Octadecenoate (n-C18:1)  (periplasm)

56. Phospholipase A1 (phosphatidylethanolamine, n-C12:0) (periplasm) (PLIPA1E120pp)
   H2O + Phosphatidylethanolamine (didodecanoyl, n-C12:0) => 2-Acyl-sn-glycero-3-phosphoethanolamine (n-C12:0) + Dodecanoate (n-C12:0) + H+  (periplasm)

57. Phospholipase A1 (phosphatidylethanolamine, n-C14:0) (periplasm) (PLIPA1E140pp)
   H2O + Phosphatidylethanolamine (ditetradecanoyl, n-C14:0) => 2-Acyl-sn-glycero-3-phosphoethanolamine (n-C14:0) + H+ + Tetradecanoate (n-C14:0)  (periplasm)

58. Phospholipase A1 (phosphatidylethanolamine, n-C14:1) (periplasm) (PLIPA1E141pp)
   H2O + Phosphatidylethanolamine (ditetradec-7-enoyl, n-C14:1) => 2-Acyl-sn-glycero-3-phosphoethanolamine (n-C14:1) + H+ + Tetradecenoate (n-C14:1)  (periplasm)

59. Phospholipase A1 (phosphatidylethanolamine, n-C16:0) (periplasm) (PLIPA1E160pp), EC 3.1.1.32
   H2O + Phosphatidylethanolamine (dihexadecanoyl, n-C16:0) => 2-Acyl-sn-glycero-3-phosphoethanolamine (n-C16:0) + H+ + Hexadecanoate (n-C16:0)  (periplasm)

60. Phospholipase A1 (phosphatidylethanolamine, n-C16:1) (periplasm) (PLIPA1E161pp)
   H2O + Phosphatidylethanolamine (dihexadec-9enoyl, n-C16:1) => 2-Acyl-sn-glycero-3-phosphoethanolamine (n-C16:1) + H+ + Hexadecenoate (n-C16:1)  (periplasm)

61. Phospholipase A1 (phosphatidylethanolamine, n-C18:0) (periplasm) (PLIPA1E180pp), EC 3.1.1.32
   H2O + Phosphatidylethanolamine (dioctadecanoyl, n-C18:0) => 2-Acyl-sn-glycero-3-phosphoethanolamine (n-C18:0) + H+ + Octadecanoate (n-C18:0)  (periplasm)

62. Phospholipase A1 (phosphatidylethanolamine, n-C18:1) (periplasm) (PLIPA1E181pp)
   H2O + Phosphatidylethanolamine (dioctadec-11-enoyl, n-C18:1) => 2-Acyl-sn-glycero-3-phosphoethanolamine (n-C18:1) + H+ + Octadecenoate (n-C18:1)  (periplasm)

63. Phospholipase A1 (phosphatidylglycerol, n-C12:0) (periplasm) (PLIPA1G120pp)
   H2O + Phosphatidylglycerol (didodecanoyl, n-C12:0) => 2-Acyl-sn-glycero-3-phosphoglycerol (n-C12:0) + Dodecanoate (n-C12:0) + H+  (periplasm)

64. Phospholipase A1 (phosphatidylglycerol, n-C14:0) (periplasm) (PLIPA1G140pp)
   H2O + Phosphatidylglycerol (ditetradecanoyl, n-C14:0) => 2-Acyl-sn-glycero-3-phosphoglycerol (n-C14:0) + H+ + Tetradecanoate (n-C14:0)  (periplasm)

65. Phospholipase A1 (phosphatidylglycerol, n-C14:1) (periplasm) (PLIPA1G141pp)
   H2O + Phosphatidylglycerol (ditetradec-7-enoyl, n-C14:1) => 2-Acyl-sn-glycero-3-phosphoglycerol (n-C14:1) + H+ + Tetradecenoate (n-C14:1)  (periplasm)

66. Phospholipase A1 (phosphatidylglycerol, n-C16:1) (periplasm) (PLIPA1G161pp)
   H2O + Phosphatidylglycerol (dihexadec-9-enoyl, n-C16:1) => 2-Acyl-sn-glycero-3-phosphoglycerol (n-C16:1) + H+ + Hexadecenoate (n-C16:1)  (periplasm)

67. Phospholipase A1 (phosphatidylglycerol, n-C18:0) (periplasm) (PLIPA1G180pp)
   H2O + Phosphatidylglycerol (dioctadecanoyl, n-C18:0) => 2-Acyl-sn-glycero-3-phosphoglycerol (n-C18:0) + H+ + Octadecanoate (n-C18:0)  (periplasm)

68. Phospholipase A1 (phosphatidylglycerol, n-C18:1) (periplasm) (PLIPA1G181pp)
   H2O + Phosphatidylglycerol (dioctadec-11-enoyl, n-C18:1) => 2-Acyl-sn-glycero-3-phosphoglycerol (n-C18:1) + H+ + Octadecenoate (n-C18:1)  (periplasm)